Pathway: MAPK signaling pathway - fly - Bemisia tabaci (sweet potato whitefly)
KEGG pathway btab04013
Organism: Bemisia tabaci (sweet potato whitefly) (Eukaryotes > Animals > Insects > other Insecta)
Derived from the reference map by orthology, which does not show that the pathway is active here.
Class: Environmental Information Processing > Signal transduction

## Interactions and regulation (reference wiring, genes placed by orthology)
* Key: -> activation, -| inhibition, => induced expression, =| repressed expression, --- binding, -+- dissociation, ..> indirect effect, -/- lost interaction, ... state change.
* 109034283 [KEK1] -| Egfr
* Egfr -> Shc; dos
* Shc -> Sos
* Sos -> Ras85D/109037435 [KRAS]
* Ras85D/109037435 [KRAS] -> Raf
* Raf --- 14-3-3zeta/109041166 [YWHAB_Q_Z]
* Raf phosphorylates Dsor1
* Dsor1 phosphorylates rl
* rl -| cic; aop (phosphorylation)
* rl phosphorylates 109044016 [ETS1]
* 109044016 [ETS1] => 109042749 [PROX1]
* cic =| tll; 109035769 [HKB]
* aop =| 109042749 [PROX1]; 109037138 [LZ]
* 109037138 [LZ] => 109042749 [PROX1]
* 109042476 [RASA1] -| Ras85D/109037435 [KRAS]
* 109030732 [KRN] -> Egfr
* 109039037 [BOSS] -| sev
* sev -> drk; dos; 109040742 [PTPN11]
* drk -> dos; Sos
* 109040742 [PTPN11] -> drk; dos
* RasGAP1 -| Ras85D/109037435 [KRAS]
* mts dephosphorylates ksr and Raf
* ksr --- 14-3-3zeta/109041166 [YWHAB_Q_Z]
* msk -> rl
* emb -| aop
* 109032556 [SIAH1]/109034856 [SIAH1]/109038624 [SIAH1] --- ebi
* 109032556 [SIAH1]/109034856 [SIAH1]/109038624 [SIAH1] -> eff
* eff -| 109041604 [TTK] (ubiquitination)
* 109041604 [TTK] =| 109037138 [LZ]
* Src42A phosphorylates 109040448 [DOK2]
* 109040448 [DOK2] -> Shark
* Src64B phosphorylates 109040448 [DOK2]
* Btk phosphorylates 109040448 [DOK2]
* 109031819 [RREB1] -| the complex of Jra + kay
* the complex of Jra + kay => 109032526 [BMP4]; chic; 109040059 [DUSP10]
* 109040059 [DUSP10] -| bsk (dephosphorylation)
* bsk phosphorylates Jra
* bsk -| aop (phosphorylation)
* aop =| 109032526 [BMP4]; chic; 109040059 [DUSP10]
* Jra --- kay
* raw -| the complex of Jra + kay
* Mtl/109032803 [RAC1]/109044352 [RAC1] -> 109038551 [MAP3K9]
* 109038551 [MAP3K9] phosphorylates 109034576 [MAP2K7]
* 109034576 [MAP2K7] phosphorylates bsk
* alph -| 109038551 [MAP3K9]; 109032957 [MAP3K7]/109041812 [MAP3K7] (dephosphorylation)
* 109032957 [MAP3K7]/109041812 [MAP3K7] phosphorylates 109034576 [MAP2K7] and Mkk4
* Mkk4 phosphorylates bsk
* Cka --- bsk; 109034576 [MAP2K7]; Jra; kay
* CYLD -> Traf6
* Traf6 --- 109032957 [MAP3K7]/109041812 [MAP3K7]
* 109042671 [MAP3K7IP2] --- Traf6; 109032957 [MAP3K7]/109041812 [MAP3K7]
* Mekk1 phosphorylates lic
* lic phosphorylates 109033725 [P38]
* 109033725 [P38] phosphorylates Atf-2 and 109029726 [MEF2A]
* 109033725 [P38] => bi (indirect effect)
* Atf-2 => Duox
* 109029726 [MEF2A] => Sod2
* 109032957 [MAP3K7]/109041812 [MAP3K7] phosphorylates lic
* 109038551 [MAP3K9] phosphorylates lic
* 109032526 [BMP4] -> 109034882 [BMPR1B]/109034902 [BMPR1B]
* 109034882 [BMPR1B]/109034902 [BMPR1B] ..> 109033725 [P38]

## Genes
* 109044016: protein C-ets-2-like isoform X1 [K02678]
* Sos (109044537): son of sevenless [K03099]
* Traf6 (109044603): TNF receptor-associated factor 6 [K03175; EC 2.3.2.27]
* aop (109034819): ets DNA-binding protein pokkuri isoform X1 [K03211]
* 109042476: Ras GTPase-activating protein 1 [K04352]
* Egfr (109031082): epidermal growth factor receptor isoform X1 [K04361; EC 2.7.10.1]
* drk (109031773): protein enhancer of sevenless 2B [K04364]
* Raf (109030122): raf homolog serine/threonine-protein kinase phl [K04365; EC 2.7.11.1]
* Dsor1 (109034101): dual specificity mitogen-activated protein kinase kinase dSOR1 [K04368; EC 2.7.12.2]
* rl (109031868): mitogen-activated protein kinase 1 [K04371; EC 2.7.11.24]
* mts (109044302): serine/threonine-protein phosphatase 2A catalytic subunit alpha isoform [K04382; EC 3.1.3.16]
* 109032803: ras-related C3 botulinum toxin substrate 1 [K04392]
* Mtl (109037725): ras-related C3 botulinum toxin substrate 1 [K04392]
* 109044352: ras-like GTP-binding protein RhoL [K04392]
* 109042671: TAK1-binding protein 2 [K04404]
* 109038551: mitogen-activated protein kinase kinase kinase 11-like [K04417; EC 2.7.11.25]
* 109032957: mitogen-activated protein kinase kinase kinase 7-like [K04427; EC 2.7.11.25]
* 109041812: mitogen-activated protein kinase kinase kinase 7-like [K04427; EC 2.7.11.25]
* Mekk1 (109036367): mitogen-activated protein kinase kinase kinase 4 [K04428; EC 2.7.11.25]
* Mkk4 (109032567): dual specificity mitogen-activated protein kinase kinase 4 [K04430; EC 2.7.12.2]
* 109034576: dual specificity mitogen-activated protein kinase kinase 7-like [K04431; EC 2.7.12.2]
* lic (109034669): dual specificity mitogen-activated protein kinase kinase 6 [K04432; EC 2.7.12.2]
* bsk (109038553): stress-activated protein kinase JNK isoform X1 [K04440; EC 2.7.11.24]
* 109033725: mitogen-activated protein kinase 14B-like isoform X1 [K04441; EC 2.7.11.24]
* Jra (109035563): transcription factor AP-1 [K04448]
* Atf-2 (109041413): uncharacterized protein LOC109041413 [K04450]
* alph (109042076): protein phosphatase 1B [K04461; EC 3.1.3.16]
* 109032556: E3 ubiquitin-protein ligase Siah1-like [K04506; EC 2.3.2.27]
* 109034856: E3 ubiquitin-protein ligase SIAH1-like [K04506; EC 2.3.2.27]
* 109038624: E3 ubiquitin-protein ligase SIAH1-like [K04506; EC 2.3.2.27]
* ebi (109032251): transducin (beta)-like 1 [K04508]
* Sod2 (109032718): superoxide dismutase [Mn], mitochondrial [K04564; EC 1.15.1.1]
* 109039037: bride of sevenless protein [K04623]
* 109032526: protein decapentaplegic-like [K04662]
* sev (109034306): proto-oncogene tyrosine-protein kinase ROS isoform X1 [K05088; EC 2.7.10.1]
* Src64B (109043668): tyrosine-protein kinase Src64B [K05704; EC 2.7.10.2]
* chic (109036612): profilin [K05759]
* Shc (109037229): SHC-transforming protein 1 [K06279]
* eff (109030891): ubiquitin-conjugating enzyme E2-17 kDa [K06689; EC 2.3.2.23]
* 109040742: tyrosine-protein phosphatase corkscrew-like isoform X1 [K07293; EC 3.1.3.48]
* Btk (109044212): tyrosine-protein kinase Btk29A isoform X1 [K07364; EC 2.7.10.2]
* 109037435: GTPase HRas [K07827]
* Ras85D (109043663): GTPase HRas-like [K07827]
* tll (109030526): nuclear receptor subfamily 2 group E member 1 [K08545]
* CYLD (109041235): uncharacterized protein LOC109041235 isoform X1 [K08601; EC 3.4.19.12]
* Src42A (109043996): tyrosine-protein kinase Src42A isoform X1 [K08892; EC 2.7.10.2]
* kay (109041730): transcription factor kayak isoform X1 [K09031]
* 109041604: protein tramtrack, alpha isoform-like isoform X1 [K09237]
* 109029726: MADS-box transcription enhancer factor 2A [K09260]
* bi (109042035): optomotor-blind protein isoform X1 [K10176]
* tsl (109035819): torso-like protein [K12377]
* 109035769: Krueppel-like factor 17 [K12379]
* RasGAP1 (109044273): Ras GTPase-activating protein 3 [K12380]
* Duox (109040851): dual oxidase isoform X1 [K13411; EC 1.6.3.1, 1.11.1.-]
* 109034882: bone morphogenetic protein receptor type-1B-like [K13578; EC 2.7.11.30]
* 109034902: bone morphogenetic protein receptor type-1B-like isoform X1 [K13578; EC 2.7.11.30]
* emb (109032256): exportin-1 [K14290]
* 14-3-3zeta (109032084): 14-3-3 protein zeta isoform X1 [K16197]
* 109041166: 14-3-3 protein zeta-like [K16197]
* 109030732: keren [K16691]
* Shark (109042287): tyrosine-protein kinase HTK16 [K17512; EC 2.7.10.2]
* Cka (109040368): striatin-3 isoform X1 [K17608]
* ksr (109038150): kinase suppressor of Ras 2 isoform X1 [K18529; EC 2.7.11.1]
* 109031819: ras-responsive element-binding protein 1-like [K20210]
* 109042749: homeobox protein prospero isoform X1 [K20211]
* 109037138: protein lozenge-like isoform X1 [K20214]
* 109040059: dual specificity protein phosphatase 10-like isoform X1 [K20216; EC 3.1.3.16, 3.1.3.48]
* msk (109037706): importin-7 [K20223]
* cic (109040739): protein capicua homolog isoform X1 [K20225]
* 109034283: leucine-rich repeat-containing protein 4-like [K20230]
* dos (109031489): protein daughter of sevenless [K20231]
* 109040448: docking protein 2 [K20234]
* raw (109039581): raw [K20235]
* ave (109035055): sterile alpha motif domain-containing protein 10/12 [K28209]
